Pathway: Nitrotoluene degradation - Geotalea uraniireducens
KEGG pathway gur00633
Organism: Geotalea uraniireducens (Prokaryotes > Bacteria > Thermodesulfobacteriota > Geotalea)
Genes are placed on KEGG's reference pathway by orthology. The organism may not use every step.
Class: Metabolism > Xenobiotics biodegradation and metabolism

Reactions
  2,4-Diamino-6-nitrotoluene <=> 2,4-Diamino-6-hydroxylaminotoluene (R08034, EC 1.12.99.6, 1.2.7.4). Catalysed by anaerobic carbon-monoxide dehydrogenase iron sulfur subunit: Gura_0616, Gura_2493; anaerobic carbon-monoxide dehydrogenase catalytic subunit: Gura_0618; hydrogenase large subunit: Gura_1946, Gura_0873; hydrogenase small subunit: Gura_0872, Gura_1943, Gura_0545.
